A KEGG organism pathway
Organism: Isoptericola dokdonensis (Prokaryotes > Bacteria > Actinomycetota > Isoptericola)
Projected from a reference pathway through KEGG orthologs, so not all of it need apply to this organism.

[Reaction sequence 1]
(1) D-Glucose 1-phosphate => dTDP-glucose. dTTP + D-Glucose 1-phosphate <=> Diphosphate + dTDP-glucose (R02328, EC 2.7.7.24). Catalysed by glucose-1-phosphate thymidylyltransferase: rmlA (I598_3095).
(2) dTDP-glucose => dTDP-4-oxo-6-deoxy-D-glucose. dTDP-glucose <=> dTDP-4-oxo-6-deoxy-D-glucose + H2O (R06513, EC 4.2.1.46). Catalysed by dTDP-glucose 4,6-dehydratase: rmlB (I598_3092).
(3) dTDP-4-oxo-6-deoxy-D-glucose <=> dTDP-4-dehydro-beta-L-rhamnose (R06514, EC 5.1.3.13). Catalysed by dTDP-4-dehydrorhamnose 3,5-epimerase: rmlC (I598_3093).
(4) dTDP-4-dehydro-beta-L-rhamnose => dTDP-L-rhamnose. dTDP-L-rhamnose + NADP+ <=> dTDP-4-dehydro-beta-L-rhamnose + NADPH + H+ (R02777, EC 1.1.1.133). Catalysed by dTDP-4-dehydrorhamnose reductase: strL (I598_3094).

The pathway described above: Polyketide sugar unit biosynthesis - Isoptericola dokdonensis
KEGG pathway ido00523
Class: Metabolism > Metabolism of terpenoids and polyketides

[Modules complete in this genome]
- dTDP-L-Rha biosynthesis, Glc-1P => dTDP-L-Rha (M00793)
